FAD biosynthesis in Williamsoniiplasma somnilux

Class: Cofactor biosynthesis. Proteins placed by automatic annotation (unreviewed entries).

Sub-pathway: FAD from FMN
Step 1 of 1: FAD synthase (EC 2.7.7.2). Genes: ribC (ESOMN_v1c03180, A0A2K8NY00)
  FMN + ATP + H(+) = FAD + diphosphate [RHEA:17237]
